EMBL GEMs Mycobacterium minnesotense DSM 45633: Inorganic Ion Transport and Metabolism
Organism: Mycobacterium minnesotense DSM 45633
24 reactions and 11 genes.
The model file names no subsystems; reactions are grouped by the subsystem or pathway that their identifiers have in BiGG, VMH, KEGG or MetaCyc, so a group may be only a fragment of its pathway.

- H+ [cytosol] + 2 Chloride [periplasm] => 2 Chloride [cytosol] + H+ [periplasm]. Chloride transport out via proton antiport (2:1) (periplasm), no gene assigned.
- Co2+ [cytosol] + H+ [periplasm] => H+ [cytosol] + Co2+ [periplasm]. Cobalt (Co+2) transport out via proton antiport (periplasm), encoded by WP_083025135.1.
- Reduced FMN + Isethionic acid + O2 => FMN + Glycolaldehyde + H+ + H2O + Sulfite in the cytosol. FMNH2-dependent monooxygenase (EC 1.14.14.5), encoded by WP_083025140.1.
- Reduced FMN + Methanesulfonate + O2 => Formaldehyde + FMN + H+ + H2O + Sulfite in the cytosol. FMNH2-dependent monooxygenase (methanesulfonate) (EC 1.14.14.5), encoded by WP_083025140.1.
- Ethanesulfonate + Reduced FMN + O2 => Acetaldehyde + FMN + H+ + H2O + Sulfite in the cytosol. FMNH2-dependent monooxygenase (ethanesulfonate), encoded by WP_083025140.1.
- Butanesulfonate + Reduced FMN + O2 => Butanal + FMN + H+ + H2O + Sulfite in the cytosol. FMNH2-dependent monooxygenase (butanesulfonate) (EC 1.14.14.5), encoded by WP_083025140.1.
- Reduced FMN + O2 + Sulfoacetate => FMN + Glyoxylate + H+ + H2O + Sulfite in the cytosol. FMNH2-dependent monooxygenase (sulfoacetate), encoded by WP_083025140.1.
- ATP [cytosol] + H2O [cytosol] + Fe2+ [periplasm] => ADP [cytosol] + Fe2+ [cytosol] + H+ [cytosol] + Phosphate [cytosol]. Iron (II) transport via ABC system (periplasm), encoded by WP_083022204.1.
- Fe2+ [periplasm] + H+ [periplasm] => Fe2+ [cytosol] + H+ [cytosol]. Iron (II) transport in via proton symport (periplasm), encoded by WP_083026907.1.
- Enterochelin [periplasm] + H+ [periplasm] => H+ [cytosol] + Enterochelin [extracellular space]. Enterochelin transport (secretion periplasm), encoded by WP_083027057.1.
- H+ [periplasm] + Potassium [periplasm] => H+ [cytosol] + Potassium [cytosol]. Potassium transport in via proton symport (periplasm), encoded by WP_083022590.1 or WP_083027541.1.
- ATP [cytosol] + H2O [cytosol] + Magnesium [periplasm] => ADP [cytosol] + H+ [cytosol] + Magnesium [cytosol] + Phosphate [cytosol]. Magnesium (Mg+2) ABC transporter (ubtake, periplasm) (EC 3.6.3.2), encoded by WP_083022929.1.
- Mn2+ [cytosol] + H+ [periplasm] => H+ [cytosol] + Mn2+ [periplasm]. Manganese (Mn+2) transport out via proton antiport (periplasm), encoded by WP_083025135.1.
- Sodium [cytosol] + 2 H+ [periplasm] => 2 H+ [cytosol] + Sodium [periplasm]. Sodium proton antiporter (H:NA is 2) (periplasm), encoded by WP_083023959.1.
- Sodium [cytosol] + H+ [periplasm] => H+ [cytosol] + Sodium [periplasm]. Sodium transport out via proton antiport (cytoplasm to periplasm), encoded by WP_083022589.1 or WP_083026852.1.
- Ammonium [periplasm] <=> Ammonium [cytosol]. Ammonia reversible transport (periplasm), spontaneous (no gene).
- Nickel [cytosol] + H+ [periplasm] => H+ [cytosol] + Nickel [periplasm]. Nickle (Ni+2) transport out via proton antiport (periplasm), encoded by WP_083025135.1.
- ATP [cytosol] + H2O [cytosol] + Salmochelin-S4-Fe-III [periplasm] => ADP [cytosol] + H+ [cytosol] + Phosphate [cytosol] + Salmochelin-S4-Fe-III [cytosol]. Salmochelin S4 Fe III transport via ABC system periplasm, no gene assigned.
- Flavin adenine dinucleotide reduced + 2 Salmochelin-S4-Fe-III => Flavin adenine dinucleotide oxidized + 2 Fe2+ + 2 H+ + 2 Salmochelin-S4 in the cytosol. Salmochelin S4 Fe III reduction Fe III unloading, no gene assigned.
- H+ [periplasm] + Salmochelin-S4 [periplasm] => H+ [cytosol] + Salmochelin-S4 [extracellular space]. Salmochelin S4 transport secretion periplasm, no gene assigned.
- H+ [periplasm] + Sulfate [periplasm] => H+ [cytosol] + Sulfate [cytosol]. Sulfate transport in via proton symport (periplasm to cytoplasm), no gene assigned.
- Zinc [cytosol] + H+ [periplasm] => H+ [cytosol] + Zinc [periplasm]. Zinc (Zn+2) transport out via proton antiport (periplasm), encoded by WP_083025135.1.
- Cadmium [cytosol] + H+ [periplasm] => H+ [cytosol] + Cadmium [periplasm]. Cadmium (Cd+2) transport out via proton antiport (periplasm), encoded by WP_083025135.1.
- Cadmium [periplasm] => Cadmium [cytosol]. Cadmium (+2) transport in via permease (no H+), no gene assigned.